# Amino sugar and nucleotide sugar metabolism - Klebsiella grimontii
KEGG pathway kgr00520
Organism: Klebsiella grimontii (Prokaryotes > Bacteria > Enterobacteria > Klebsiella)
The steps and any description are KEGG's general ones. This genome's genes are matched to them by orthology.
Class: Metabolism > Carbohydrate metabolism

UDP-MurNAc biosynthesis, Fru-6P => UDP-MurNAc (module M00995, complete in this genome):
1) D-Fructose 6-phosphate => D-Glucosamine 6-phosphate. L-Glutamine + D-Fructose 6-phosphate <=> L-Glutamate + D-Glucosamine 6-phosphate (R00768, EC 2.6.1.16). Catalysed by glutamine---fructose-6-phosphate transaminase (isomerizing): glmS (JJJ10_27700).
2) D-Glucosamine 6-phosphate <=> alpha-D-Glucosamine 1-phosphate. alpha-D-Glucosamine 1-phosphate <=> D-Glucosamine 6-phosphate (R02060, EC 5.4.2.10). Catalysed by phosphoglucosamine mutase: glmM (JJJ10_02855).
3) alpha-D-Glucosamine 1-phosphate => N-Acetyl-alpha-D-glucosamine 1-phosphate. Acetyl-CoA + alpha-D-Glucosamine 1-phosphate <=> CoA + N-Acetyl-alpha-D-glucosamine 1-phosphate (R05332, EC 2.3.1.157). Catalysed by bifunctional UDP-N-acetylglucosamine pyrophosphorylase / glucosamine-1-phosphate N-acetyltransferase: glmU (JJJ10_27695).
4) N-Acetyl-alpha-D-glucosamine 1-phosphate => UDP-N-acetyl-alpha-D-glucosamine. UTP + N-Acetyl-alpha-D-glucosamine 1-phosphate <=> Diphosphate + UDP-N-acetyl-alpha-D-glucosamine (R00416, EC 2.7.7.23). Catalysed by bifunctional UDP-N-acetylglucosamine pyrophosphorylase / glucosamine-1-phosphate N-acetyltransferase: glmU.
5) UDP-N-acetyl-alpha-D-glucosamine => UDP-N-acetyl-3-(1-carboxyvinyl)-D-glucosamine. Phosphoenolpyruvate + UDP-N-acetyl-alpha-D-glucosamine <=> UDP-N-acetyl-3-(1-carboxyvinyl)-D-glucosamine + Orthophosphate (R00660, EC 2.5.1.7). Catalysed by UDP-N-acetylglucosamine 1-carboxyvinyltransferase: murA (JJJ10_02790).
6) UDP-N-acetyl-3-(1-carboxyvinyl)-D-glucosamine => UDP-N-acetylmuramate. UDP-N-acetylmuramate + NAD+ <=> UDP-N-acetyl-3-(1-carboxyvinyl)-D-glucosamine + NADH + H+ (R03191, EC 1.3.1.98). Catalysed by UDP-N-acetylmuramate dehydrogenase: murB (JJJ10_26410). Alternatively: UDP-N-acetylmuramate + NADP+ <=> UDP-N-acetyl-3-(1-carboxyvinyl)-D-glucosamine + NADPH + H+ (R03192, EC 1.3.1.98). Catalysed by UDP-N-acetylmuramate dehydrogenase: murB.

UDP-Glc biosynthesis, Glc => UDP-Glc (module M00549, complete in this genome):
1) alpha-D-Glucose => alpha-D-Glucose 6-phosphate. ATP + alpha-D-Glucose <=> ADP + alpha-D-Glucose 6-phosphate (R01786, EC 2.7.1.2). Catalysed by glucokinase: glk (JJJ10_07830).
2) alpha-D-Glucose 6-phosphate <=> D-Glucose 1-phosphate. D-Glucose 1-phosphate <=> alpha-D-Glucose 6-phosphate (R00959, EC 5.4.2.2). Catalysed by phosphoglucomutase: pgm (JJJ10_19770).
3) D-Glucose 1-phosphate <=> UDP-glucose. UTP + D-Glucose 1-phosphate <=> Diphosphate + UDP-glucose (R00289, EC 2.7.7.9). Catalysed by UTP--glucose-1-phosphate uridylyltransferase: galF (JJJ10_09225), galU (JJJ10_11725).

UDP-Gal biosynthesis, Gal => UDP-Gal (module M00554, complete in this genome):
1) alpha-D-Galactose => alpha-D-Galactose 1-phosphate. ATP + alpha-D-Galactose <=> ADP + alpha-D-Galactose 1-phosphate (R01092, EC 2.7.1.6). Catalysed by galactokinase: galK (JJJ10_19360).
2) alpha-D-Galactose 1-phosphate <=> UDP-alpha-D-galactose. UDP-glucose + alpha-D-Galactose 1-phosphate <=> D-Glucose 1-phosphate + UDP-alpha-D-galactose (R00955, EC 2.7.7.12). Catalysed by UDPglucose--hexose-1-phosphate uridylyltransferase: galT (JJJ10_19355).

UDP-GlcA/GalA biosynthesis, UDP-Glc => UDP-GlcA => UDP-GalA (module M00999, complete in this genome):
1) UDP-glucose => UDP-glucuronate. UDP-glucose + H2O + 2 NAD+ <=> UDP-glucuronate + 2 NADH + 2 H+ (R00286, EC 1.1.1.22). Catalysed by UDPglucose 6-dehydrogenase: ugd (JJJ10_09320).
2) UDP-glucuronate <=> UDP-D-galacturonate (R01385, EC 5.1.3.6). Catalysed by UDP-glucuronate 4-epimerase: JJJ10_09330.

UDP-Galf biosynthesis, UDP-Glc => UDP-Galf (module M01004, complete in this genome):
1) UDP-glucose <=> UDP-alpha-D-galactose (R00291, EC 5.1.3.2). Catalysed by UDP-glucose 4-epimerase: galE (JJJ10_19350).
2) UDP-alpha-D-galactose <=> UDP-alpha-D-galactofuranose (R00505, EC 5.4.99.9). Catalysed by UDP-galactopyranose mutase: glf (JJJ10_09350).

Further reactions:
1,6-Anhydro-N-acetyl-beta-muramate => N-Acetylmuramic acid 6-phosphate. ATP + 1,6-Anhydro-N-acetyl-beta-muramate + H2O <=> ADP + N-Acetylmuramic acid 6-phosphate (R12755, EC 2.7.1.170). Catalysed by anhydro-N-acetylmuramic acid kinase: anmK (JJJ10_12635).
N-Acetyl-D-glucosamine => N-Acetyl-D-glucosamine 6-phosphate. ATP + N-Acetyl-D-glucosamine <=> ADP + N-Acetyl-D-glucosamine 6-phosphate (R01201, EC 2.7.1.59). Catalysed by N-acetylglucosamine kinase: nagK (JJJ10_17085).
D-Fructose 6-phosphate <=> D-Mannose 6-phosphate. D-Mannose 6-phosphate <=> D-Fructose 6-phosphate (R00772, EC 5.3.1.8). Catalysed by mannose-6-phosphate isomerase: manA (JJJ10_12775).
D-Glucosamine 6-phosphate => D-Fructose 6-phosphate. D-Glucosamine 6-phosphate + H2O <=> D-Fructose 6-phosphate + Ammonia (R00765, EC 3.5.99.6). Catalysed by glucosamine-6-phosphate deaminase: nagB (JJJ10_19840).
UDP-N-acetyl-alpha-D-glucosamine <=> UDP-N-acetyl-D-mannosamine (R00420, EC 5.1.3.14). Catalysed by UDP-N-acetylglucosamine 2-epimerase (non-hydrolysing): wecB (JJJ10_26740).
Chitin => N-Acetyl-D-glucosamine. Chitin + H2O <=> N-Acetyl-D-glucosamine + Chitin (R01206, EC 3.2.1.14). Catalysed by chitinase: JJJ10_16520.
N-Acetyl-D-mannosamine => N-Acetyl-D-mannosamine 6-phosphate. ATP + N-Acetyl-D-mannosamine <=> ADP + N-Acetyl-D-mannosamine 6-phosphate (R02705, EC 2.7.1.60). Catalysed by N-acylmannosamine kinase: JJJ10_27785.
N-Acetyl-D-mannosamine 6-phosphate <=> N-Acetyl-D-glucosamine 6-phosphate. N-Acetyl-D-glucosamine 6-phosphate <=> N-Acetyl-D-mannosamine 6-phosphate (R02087, EC 5.1.3.9). Catalysed by N-acylglucosamine-6-phosphate 2-epimerase: JJJ10_27790.
N-Acetyl-D-glucosamine 6-phosphate => D-Glucosamine 6-phosphate. N-Acetyl-D-glucosamine 6-phosphate + H2O <=> D-Glucosamine 6-phosphate + Acetate (R02059, EC 3.5.1.25). Catalysed by N-acetylglucosamine-6-phosphate deacetylase: nagA (JJJ10_19845).
N-Acetyl-D-glucosamine => N-Acetyl-D-glucosamine 6-phosphate. Protein N(pi)-phospho-L-histidine + N-Acetyl-D-glucosamine <=> Protein histidine + N-Acetyl-D-glucosamine 6-phosphate (R05199, EC 2.7.1.193). Catalysed by sugar PTS system EIIA component: crr (JJJ10_07685); N-acetylglucosamine PTS system EIICBA or EIICB component: nagE (JJJ10_19835).
Chitin => Chitobiose. Chitin + H2O <=> Chitobiose + Chitin (R02334, EC 3.2.1.14). Catalysed by chitinase: JJJ10_16520.
Chitobiose => N-Acetyl-D-glucosamine. Chitobiose + H2O <=> 2 N-Acetyl-D-glucosamine (R00022, EC 3.2.1.52). Catalysed by beta-N-acetylhexosaminidase: nagZ (JJJ10_17150).
N-Acetylmuramic acid 6-phosphate <=> N-Acetyl-D-glucosamine 6-phosphate. (R)-Lactate + N-Acetyl-D-glucosamine 6-phosphate <=> N-Acetylmuramic acid 6-phosphate + H2O (R08555, EC 4.2.1.126). Catalysed by N-acetylmuramic acid 6-phosphate etherase: murQ (JJJ10_00275), JJJ10_12970.
N-Acetylmuramate => N-Acetylmuramic acid 6-phosphate. N-Acetylmuramate + Protein N(pi)-phospho-L-histidine <=> N-Acetylmuramic acid 6-phosphate + Protein histidine (R08559, EC 2.7.1.192). Catalysed by sugar PTS system EIIA component: crr; N-acetylmuramic acid PTS system EIICB component: murP (JJJ10_00270).
alpha-D-Glucose 6-phosphate <=> beta-D-Fructose 6-phosphate (R02740, EC 5.3.1.9). Catalysed by glucose-6-phosphate isomerase: pgi (JJJ10_26055).
alpha-D-Glucose 6-phosphate <=> D-Fructose 6-phosphate (R13199, EC 5.3.1.9). Catalysed by glucose-6-phosphate isomerase: pgi.
D-Glucose 1-phosphate <=> ADP-glucose. ATP + D-Glucose 1-phosphate <=> Diphosphate + ADP-glucose (R00948, EC 2.7.7.27). Catalysed by glucose-1-phosphate adenylyltransferase: glgC (JJJ10_01820).
D-Glucose 1-phosphate => dTDP-glucose. dTTP + D-Glucose 1-phosphate <=> Diphosphate + dTDP-glucose (R02328, EC 2.7.7.24). Catalysed by glucose-1-phosphate thymidylyltransferase: rfbA (JJJ10_09305), rfbA (JJJ10_26725).
1,4-beta-D-Xylan => D-Xylose. D-Xylose + 1,4-beta-D-Xylan <=> 1,4-beta-D-Xylan + H2O (R01433, EC 3.2.1.37). Catalysed by xylan 1,4-beta-xylosidase: JJJ10_03285, JJJ10_15775.
UDP-L-arabinose <=> UDP-L-arabinofuranose (R09009, EC 5.4.99.9). Catalysed by UDP-galactopyranose mutase: glf.
D-Mannose => D-Mannose 6-phosphate. Protein N(pi)-phospho-L-histidine + D-Mannose <=> Protein histidine + D-Mannose 6-phosphate (R02630, EC 2.7.1.191). Catalysed by mannose PTS system EIIA component: JJJ10_27325; mannose PTS system EIIAB component: manX (JJJ10_11120), JJJ10_18110; mannose PTS system EIIC component: manY (JJJ10_11115), JJJ10_18100; mannose PTS system EIID component: JJJ10_11110, JJJ10_18105.
D-Fructose => D-Fructose 6-phosphate. ATP + D-Fructose <=> ADP + D-Fructose 6-phosphate (R00760, EC 2.7.1.4). Catalysed by fructokinase: JJJ10_00505, JJJ10_06175, JJJ10_13785, JJJ10_20700, mak (JJJ10_21780).
D-Glucose => alpha-D-Glucose 6-phosphate. Protein N(pi)-phospho-L-histidine + D-Glucose <=> Protein histidine + alpha-D-Glucose 6-phosphate (R02738, EC 2.7.1.199). Catalysed by sugar PTS system EIIA component: crr; glucose PTS system EIICB or EIICBA component: ptsG (JJJ10_17180); maltose/glucose PTS system EIICB component: JJJ10_12760.

Compounds on the reference map, across all species:
UDP-glucose; D-Glucose; UDP-N-acetyl-alpha-D-glucosamine; UDP-alpha-D-galactose; D-Fructose 6-phosphate; D-Fructose; GDP-mannose; D-Glucose 1-phosphate; CMP-N-acetylneuraminate; N-Acetyl-D-glucosamine; D-Mannose; UDP-glucuronate; D-Xylose; UDP-D-xylose; D-Glucuronate; UDP-N-acetyl-D-galactosamine; D-Arabinose; L-Arabinose; alpha-D-Glucose; N-Acetylneuraminate; D-Mannose 6-phosphate; GDP-L-fucose; D-Glucosamine; D-Galacturonate; D-Glucosamine 6-phosphate; N-Acetyl-D-glucosamine 6-phosphate; GDP-glucose; alpha-D-Galactose 1-phosphate; Chitin; ADP-glucose; CDP-glucose; UDP-D-galacturonate; D-Mannose 1-phosphate; N-Acetyl-D-mannosamine; alpha-D-Glucose 6-phosphate; Pectin; Chitosan; UDP-L-arabinose; GDP-D-mannuronate; alpha-D-Galactose; Ferricytochrome b5; Ferrocytochrome b5; L-Fucose; UDP-N-acetylmuramate; N-Acetyl-D-galactosamine; UDP-N-acetyl-D-mannosamine; CDP-4-dehydro-6-deoxy-D-glucose; GDP-4-dehydro-6-deoxy-D-mannose; UDP-apiose; Chitobiose; CDP-abequose; UDP-L-rhamnose; GDP-L-galactose; 1,4-beta-D-Xylan; Arabinan; N-Acetylmuramate; GDP-6-deoxy-D-talose; L-Fucose 1-phosphate; GDP-6-deoxy-D-mannose; N-Glycoloyl-neuraminate; CDP-3,6-dideoxy-D-glucose; CDP-3,6-dideoxy-D-mannose; CMP-N-glycoloylneuraminate; UDP-alpha-D-galactofuranose; beta-L-Arabinose 1-phosphate; 1-Phospho-alpha-D-galacturonate; UDP-4-dehydro-6-deoxy-D-glucose; N-Acetyl-D-mannosamine 6-phosphate; CDP-4-dehydro-3,6-dideoxy-D-glucose; N-Acetyl-alpha-D-glucosamine 1-phosphate; UDP-N-acetyl-2-amino-2-deoxy-D-glucuronate; UDP-2-acetamido-4-dehydro-2,6-dideoxyglucose; UDP-2-acetamido-4-amino-2,4,6-trideoxy-alpha-D-glucose; UDP-N-acetyl-3-(1-carboxyvinyl)-D-glucosamine; D-Glucuronate 1-phosphate; D-Glucosaminide; alpha-D-Glucosamine 1-phosphate; UDP-N-acetyl-D-mannosaminouronate; N-Acetylneuraminate 9-phosphate; D-Galactosamine 6-phosphate; UDP-6-sulfoquinovose; UDP-N-acetyl-D-galactosaminuronic acid; GDP-L-gulose; UDP-L-Ara4N; UDP-L-Ara4FN; UDP-L-Ara4O; Undecaprenyl phosphate alpha-L-Ara4FN; Undecaprenyl phosphate alpha-L-Ara4N; alpha-D-Arabinopyranose 1-phosphate; N-Acetylmuramic acid 6-phosphate; GDP-D-arabinopyranose; CDP-4-dehydro-3,6-dideoxy-D-glucose epimer; CDP-ascarylose; UDP-4-keto-rhamnose; N-Acetyl-alpha-D-galactosamine 1-phosphate; UDP-L-arabinofuranose; UDP-2,3-diacetamido-2,3-dideoxy-alpha-D-glucuronate; UDP-2,3-diacetamido-2,3-dideoxy-alpha-D-mannuronate; 1,6-Anhydro-N-acetyl-beta-muramate; UDP-2-acetamido-2,6-dideoxy-beta-L-arabino-hexos-4-ulose; UDP-4-amino-4,6-dideoxy-N-acetyl-beta-L-altrosamine; UDP-2,4-bis(acetamido)-2,4,6-trideoxy-beta-L-altropyranose; 2,4-Bis(acetamido)-2,4,6-trideoxy-beta-L-altropyranose; Pseudaminic acid; CMP-pseudaminic acid; UDP-N,N'-diacetylbacillosamine; UDP-2-acetamido-3-amino-2,3-dideoxy-alpha-D-glucuronate; UDP-2-acetamido-2-deoxy-alpha-D-ribo-hex-3-uluronate; N,N'-Diacetyllegionaminate; CMP-N,N'-diacetyllegionaminate; 2,4-Diacetamido-2,4,6-trideoxy-D-mannopyranose; GDP-4-amino-4,6-dideoxy-alpha-D-mannose; GDP-4-acetamido-4,6-dideoxy-alpha-D-mannose; 3-Deoxy-D-glycero-D-galacto-non-2-ulopyranosonate; N-Acetylmuramic acid alpha-1-phosphate; 3-Deoxy-D-glycero-D-galacto-non-2-ulopyranosonate 9-phosphate; CMP-3-deoxy-D-glycero-D-galacto-non-2-ulopyranosonate; alpha-D-Galactosamine 1-phosphate

Modules complete in this genome:
UDP-Glc biosynthesis, Glc => UDP-Glc (M00549)
UDP-Gal biosynthesis, Gal => UDP-Gal (M00554)
UDP-GlcNAc biosynthesis, prokaryotes, Fru-6P => UDP-GlcNAc (M00909)
UDP-MurNAc biosynthesis, Fru-6P => UDP-MurNAc (M00995)
UDP-GlcA/GalA biosynthesis, UDP-Glc => UDP-GlcA => UDP-GalA (M00999)
UDP-Galf biosynthesis, UDP-Glc => UDP-Galf (M01004)

Related pathways:
Glycolysis / Gluconeogenesis; Pentose and glucuronate interconversions; Fructose and mannose metabolism; Galactose metabolism; Ascorbate and aldarate metabolism; Starch and sucrose metabolism; Polyketide sugar unit biosynthesis; Acarbose and validamycin biosynthesis; Lipopolysaccharide biosynthesis; Peptidoglycan biosynthesis
